Pathway: Propanoate metabolism - Sinomonas cyclohexanicum
KEGG pathway ccyc00640
Organism: Sinomonas cyclohexanicum (Prokaryotes > Bacteria > Actinomycetota > Sinomonas)
Genes are placed on KEGG's reference pathway by orthology. The organism may not use every step.
Class: Metabolism > Carbohydrate metabolism

Reactions:
  Propanoyl-CoA <=> Propenoyl-CoA. Propanoyl-CoA + Oxygen <=> Propenoyl-CoA + Hydrogen peroxide (R12356, EC 1.3.3.6). Catalysed by acyl-CoA oxidase: SCMU_20340.
  3-Oxopropanoate => Acetyl-CoA. 3-Oxopropanoate + CoA + NAD+ <=> Acetyl-CoA + CO2 + NADH + H+ (R00705, EC 1.2.1.18, 1.2.1.27). Catalysed by malonate-semialdehyde dehydrogenase (acetylating) / methylmalonate-semialdehyde dehydrogenase: mmsA (SCMU_09350), SCMU_34250.
  3-Oxopropanoate => Acetyl-CoA. 3-Oxopropanoate + CoA + NADP+ <=> Acetyl-CoA + CO2 + NADPH + H+ (R00706, EC 1.2.1.18). Catalysed by malonate-semialdehyde dehydrogenase (acetylating) / methylmalonate-semialdehyde dehydrogenase: mmsA, SCMU_34250.
  Propanoyl-CoA => (S)-Methylmalonyl-CoA. ATP + Propanoyl-CoA + HCO3- <=> ADP + Orthophosphate + (S)-Methylmalonyl-CoA (R01859, EC 6.4.1.3). Catalysed by acetyl-CoA/propionyl-CoA/long-chain acyl-CoA carboxylase, biotin carboxylase, biotin carboxyl carrier protein: SCMU_13420, SCMU_35520; propionyl-CoA/long-chain acyl-CoA carboxylase carboxyl transferase subunit: SCMU_13520.
  Oxaloacetate + Propanoyl-CoA <=> 2-Methylcitrate. 2-Methylcitrate + CoA <=> Propanoyl-CoA + Oxaloacetate + H2O (R00931, EC 2.3.3.5). Catalysed by 2-methylcitrate synthase: SCMU_16960.
  2-Methylcitrate => (Z)-But-2-ene-1,2,3-tricarboxylate. 2-Methylcitrate <=> (Z)-But-2-ene-1,2,3-tricarboxylate + H2O (R04424, EC 4.2.1.79). Catalysed by 2-methylcitrate dehydratase: SCMU_16980.
  (Z)-But-2-ene-1,2,3-tricarboxylate <=> (2S,3R)-3-Hydroxybutane-1,2,3-tricarboxylate. (2S,3R)-3-Hydroxybutane-1,2,3-tricarboxylate <=> (Z)-But-2-ene-1,2,3-tricarboxylate + H2O (R04425, EC 4.2.1.99). Catalysed by aconitate hydratase A / 2-methylisocitrate dehydratase: acnA (SCMU_18700).
  (2S,3R)-3-Hydroxybutane-1,2,3-tricarboxylate <=> Succinate. (2S,3R)-3-Hydroxybutane-1,2,3-tricarboxylate <=> Pyruvate + Succinate (R00409, EC 4.1.3.30). Catalysed by isocitrate/methylisocitrate lyase: aceA (SCMU_06040); methylisocitrate lyase: prpB (SCMU_16970).
  Propanoyl-CoA <=> Propionyladenylate. Propionyladenylate + CoA <=> AMP + Propanoyl-CoA (R00926, EC 6.2.1.1, 6.2.1.17). Catalysed by acetyl-CoA synthetase: acs_2 (SCMU_05270), acsA_1 (SCMU_22160), acsA_2 (SCMU_33190), acs_3 (SCMU_34290); propionyl-CoA synthetase: prpE (SCMU_17000).
  Propionyladenylate <=> Propanoate. ATP + Propanoate <=> Diphosphate + Propionyladenylate (R01354, EC 6.2.1.1, 6.2.1.17). Catalysed by acetyl-CoA synthetase: acs_2, acsA_1, acsA_2, acs_3; propionyl-CoA synthetase: prpE.
  Propanoyl phosphate <=> Propanoyl-CoA. Propanoyl-CoA + Orthophosphate <=> Propanoyl phosphate + CoA (R00921, EC 2.3.1.8). Catalysed by phosphate acetyltransferase: pta (SCMU_31880).
  Thiamin diphosphate + 2-Oxobutanoate => 2-(alpha-Hydroxypropyl)thiamine diphosphate. 2-Oxobutanoate + Thiamin diphosphate <=> 2-(alpha-Hydroxypropyl)thiamine diphosphate + CO2 (R10996, EC 1.2.4.4). Catalysed by 2-oxoisovalerate dehydrogenase E1 component subunit alpha: SCMU_15440, SCMU_24530, SCMU_31680, pdhA_2 (SCMU_38030); 2-oxoisovalerate dehydrogenase E1 component subunit beta: SCMU_15450, SCMU_24540, SCMU_31670, SCMU_38020.
  2-(alpha-Hydroxypropyl)thiamine diphosphate + Enzyme N6-(lipoyl)lysine <=> Enzyme N6-(S-propyldihydrolipoyl)lysine + Thiamin diphosphate (R10997, EC 1.2.4.4). Catalysed by 2-oxoisovalerate dehydrogenase E1 component subunit alpha: SCMU_15440, SCMU_24530, SCMU_31680, pdhA_2; 2-oxoisovalerate dehydrogenase E1 component subunit beta: SCMU_15450, SCMU_24540, SCMU_31670, SCMU_38020.
  Enzyme N6-(S-propyldihydrolipoyl)lysine => Enzyme N6-(dihydrolipoyl)lysine + Propanoyl-CoA. Propanoyl-CoA + Enzyme N6-(dihydrolipoyl)lysine <=> CoA + Enzyme N6-(S-propyldihydrolipoyl)lysine (R10998, EC 2.3.1.168). Catalysed by 2-oxoisovalerate dehydrogenase E2 component (dihydrolipoyl transacylase): pdhC (SCMU_15460), SCMU_22130, SCMU_31660, SCMU_38010.
  Enzyme N6-(dihydrolipoyl)lysine => Enzyme N6-(lipoyl)lysine. Enzyme N6-(dihydrolipoyl)lysine + NAD+ <=> Enzyme N6-(lipoyl)lysine + NADH + H+ (R07618, EC 1.8.1.4). Catalysed by dihydrolipoyl dehydrogenase: pdhD (SCMU_18160).
  Propanoate <=> Propanoyl phosphate. ATP + Propanoate <=> ADP + Propanoyl phosphate (R01353, EC 2.7.2.1). Catalysed by acetate kinase: ackA (SCMU_31870).
  beta-Alanine <=> 3-Oxopropanoate. beta-Alanine + 2-Oxoglutarate <=> 3-Oxopropanoate + L-Glutamate (R00908, EC 2.6.1.19). Catalysed by 4-aminobutyrate aminotransferase: gabT_2 (SCMU_37630); 4-aminobutyrate aminotransferase / (S)-3-amino-2-methylpropionate transaminase / 5-aminovalerate transaminase: SCMU_31250, gabT_1 (SCMU_36470).
  Acetyl-CoA => Malonyl-CoA. ATP + Acetyl-CoA + HCO3- <=> ADP + Orthophosphate + Malonyl-CoA (R00742, EC 6.4.1.2). Catalysed by acetyl-CoA carboxylase, biotin carboxylase subunit: SCMU_38460; acetyl-CoA carboxylase biotin carboxyl carrier protein: SCMU_38450; acetyl-CoA/propionyl-CoA/long-chain acyl-CoA carboxylase, biotin carboxylase, biotin carboxyl carrier protein: SCMU_13420, SCMU_35520.
  (S)-Methylmalonate semialdehyde => Propanoyl-CoA. (S)-Methylmalonate semialdehyde + CoA + NAD+ <=> Propanoyl-CoA + CO2 + NADH + H+ (R00935, EC 1.2.1.27). Catalysed by malonate-semialdehyde dehydrogenase (acetylating) / methylmalonate-semialdehyde dehydrogenase: mmsA, SCMU_34250.
  Succinate <=> Succinyl-CoA. ATP + Succinate + CoA <=> ADP + Orthophosphate + Succinyl-CoA (R00405, EC 6.2.1.5). Catalysed by succinyl-CoA synthetase alpha subunit: sucD (SCMU_08880); succinyl-CoA synthetase beta subunit: sucC (SCMU_08870).
  2-Hydroxybutanoic acid <=> 2-Oxobutanoate. 2-Hydroxybutanoic acid + NAD+ <=> 2-Oxobutanoate + NADH + H+ (R01000, EC 1.1.1.27). Catalysed by L-lactate dehydrogenase: ldh (SCMU_32340).

Compounds on the reference map, across all species:
Acetyl-CoA; Oxaloacetate; Succinate; Thiamin diphosphate; Malonyl-CoA; Succinyl-CoA; beta-Alanine; Propanoyl-CoA; 2-Oxobutanoate; Glycerone phosphate; Propanoate; (S)-Lactate; 3-Oxopropanoate; (S)-Lactaldehyde; Propanal; Acrylic acid; Methylglyoxal; Propane-1,2-diol; (S)-Methylmalonyl-CoA; Propynoate; Lactoyl-CoA; Propenoyl-CoA; 3-Hydroxypropanoate; (R)-Methylmalonyl-CoA; Methylmalonate; 2-Methylcitrate; beta-Alanyl-CoA; Propanoyl phosphate; (Z)-But-2-ene-1,2,3-tricarboxylate; (2S,3R)-3-Hydroxybutane-1,2,3-tricarboxylate; Hydroxyacetone; 3-Hydroxypropionyl-CoA; Propane-1-ol; Propionyladenylate; 2-Hydroxybutanoic acid; 3-Oxopropionyl-CoA; (S)-Methylmalonate semialdehyde; Enzyme N6-(lipoyl)lysine; Enzyme N6-(dihydrolipoyl)lysine; 2-(alpha-Hydroxypropyl)thiamine diphosphate; Enzyme N6-(S-propyldihydrolipoyl)lysine; 2-Methyl-trans-aconitate

Modules complete in this genome:
  Methylcitrate cycle (M00982)

Related pathways:
  Glycolysis / Gluconeogenesis; Citrate cycle (TCA cycle); Glycine, serine and threonine metabolism; Cysteine and methionine metabolism; Valine, leucine and isoleucine degradation; beta-Alanine metabolism; Pyruvate metabolism; C5-Branched dibasic acid metabolism; Pantothenate and CoA biosynthesis
